# Arginine and proline metabolism - Halorhabdus utahensis
KEGG pathway hut00330
Organism: Halorhabdus utahensis (Prokaryotes > Archaea > Methanobacteriota > Halorhabdus)
Genes are placed on KEGG's reference pathway by orthology. The organism may not use every step.
Only part of this genome's gene assignments is listed here.
Class: Metabolism > Amino acid metabolism

Proline biosynthesis, glutamate => proline (module M00015, complete in this genome):
1) L-Glutamate => L-Glutamyl 5-phosphate. ATP + L-Glutamate <=> ADP + L-Glutamyl 5-phosphate (R00239, EC 2.7.2.11). Catalysed by glutamate 5-kinase: Huta_1372.
2) L-Glutamyl 5-phosphate => L-Glutamate 5-semialdehyde. L-Glutamate 5-semialdehyde + Orthophosphate + NADP+ <=> L-Glutamyl 5-phosphate + NADPH + H+ (R03313, EC 1.2.1.41). Catalysed by glutamate-5-semialdehyde dehydrogenase: Huta_1371.
3) L-Glutamate 5-semialdehyde <=> (S)-1-Pyrroline-5-carboxylate. L-Glutamate 5-semialdehyde <=> (S)-1-Pyrroline-5-carboxylate + H2O (R03314). Non-enzymatic.
4) (S)-1-Pyrroline-5-carboxylate <=> L-Proline. L-Proline + NADP+ <=> (S)-1-Pyrroline-5-carboxylate + NADPH + H+ (R01251, EC 1.5.1.2). Catalysed by pyrroline-5-carboxylate reductase: Huta_1373.

Polyamine biosynthesis, arginine => agmatine => putrescine => spermidine (module M00133, partly present):
1) L-Arginine => Agmatine. L-Arginine <=> Agmatine + CO2 (R00566, EC 4.1.1.19). Catalysed by arginine decarboxylase: Huta_2601.
2) Agmatine => Putrescine. Agmatine + H2O <=> Putrescine + Urea (R01157, EC 3.5.3.11). Catalysed by agmatinase: Huta_2580.
3) New starting compound: S-Adenosyl-L-methionine => S-Adenosylmethioninamine. Reaction R00178.
4) S-Adenosylmethioninamine + Putrescine => Spermidine. Reaction R01920.

Further reactions:
* (S)-1-Pyrroline-5-carboxylate <=> L-Proline. L-Proline + NAD+ <=> (S)-1-Pyrroline-5-carboxylate + NADH + H+ (R01248, EC 1.5.1.2). Catalysed by pyrroline-5-carboxylate reductase: Huta_1373.
* N-Methylhydantoin <=> N-Carbamoylsarcosine. ATP + N-Methylhydantoin + 2 H2O <=> ADP + Orthophosphate + N-Carbamoylsarcosine (R03187, EC 3.5.2.14). Catalysed by N-methylhydantoinase A: Huta_2412; N-methylhydantoinase B: Huta_2413.
* L-1-Pyrroline-3-hydroxy-5-carboxylate => Hydroxyproline. Hydroxyproline + NAD+ <=> L-1-Pyrroline-3-hydroxy-5-carboxylate + NADH + H+ (R03291, EC 1.5.1.2). Catalysed by pyrroline-5-carboxylate reductase: Huta_1373.
* L-1-Pyrroline-3-hydroxy-5-carboxylate => Hydroxyproline. Hydroxyproline + NADP+ <=> L-1-Pyrroline-3-hydroxy-5-carboxylate + NADPH + H+ (R03293, EC 1.5.1.2). Catalysed by pyrroline-5-carboxylate reductase: Huta_1373.
* L-erythro-4-Hydroxyglutamate => (4R)-4-Hydroxy-2-oxoglutarate. L-erythro-4-Hydroxyglutamate + 2-Oxoglutarate <=> (4R)-4-Hydroxy-2-oxoglutarate + L-Glutamate (R05052, EC 2.6.1.1). Catalysed by aspartate aminotransferase: Huta_2538.

Modules complete in this genome:
* Proline biosynthesis, glutamate => proline (M00015)
